DTDP-L-rhamnose biosynthesis in Caldimonas brevitalea

Class: Carbohydrate biosynthesis. Proteins placed by automatic annotation (unreviewed entries).

Member: dTDP-4-dehydrorhamnose 3,5-epimerase (EC 5.1.3.13). Genes: rfbC (AAW51_0144, A0A0G3BJY8), rfbC (AAW51_4309, A0A0G3BWT0)
  dTDP-4-dehydro-6-deoxy-alpha-D-glucose = dTDP-4-dehydro-beta-L-rhamnose [RHEA:16969]
Member: dTDP-4-dehydrorhamnose reductase (EC 1.1.1.133). Genes: rfbD (AAW51_0142, A0A0G3BFV4), AAW51_0785 (A0A0G3BJC7), rfbD (AAW51_4391, A0A0G3BNV5)
  dTDP-beta-L-rhamnose + NADP(+) = dTDP-4-dehydro-beta-L-rhamnose + NADPH + H(+) [RHEA:21796]
